TRNA-queuosine biosynthesis in Leucobacter komagatae

Class: tRNA modification. Proteins placed by automatic annotation (unreviewed entries).

Member: tRNA-guanosine(34) preQ1 transglycosylase (EC 2.4.2.29). Genes: tgt (SD72_04225, A0A0D0IU84), tgt (FB468_0215, A0A542Y2D0)
  7-aminomethyl-7-carbaguanine + guanosine(34) in tRNA = 7-aminomethyl-7-carbaguanosine(34) in tRNA + guanine [RHEA:24104]
